L-serine biosynthesis in Campylobacter jejuni subsp. jejuni NCTC 11168 = ATCC 700819

Class: Amino-acid biosynthesis. Proteins placed by automatic annotation (unreviewed entries).

Sub-pathway: L-serine from 3-phospho-D-glycerate
Step 1 of 3: phosphoglycerate dehydrogenase (EC 1.1.1.95); 2-oxoglutarate reductase (EC 1.1.1.399). Genes: serA (Cj0891c, Q0PA07)
  (2R)-3-phosphoglycerate + NAD(+) = 3-phosphooxypyruvate + NADH + H(+) [RHEA:12641]
  (R)-2-hydroxyglutarate + NAD(+) = 2-oxoglutarate + NADH + H(+) [RHEA:49612]
Step 3 of 3: phosphoserine phosphatase (EC 3.1.3.3). Genes: serB (Cj0282c, Q0PBM4)
  O-phospho-D-serine + H2O = D-serine + phosphate [RHEA:24873]
  O-phospho-L-serine + H2O = L-serine + phosphate [RHEA:21208]
